Organism: Punica granatum
Source: MapMan bin assignment (PLAZA 5.0)

Genes assigned to this bin (2):
- PGR004G2801
- PGR042G1429

MapMan bin: Clade-specific metabolism > Brassicaceae > glucosinolate biosynthesis > secondary modifications > benzoyl-CoA ligase (BZO1)
Identifier: 30.1.1.10.5
Parent bin: Clade-specific metabolism > Brassicaceae > glucosinolate biosynthesis > secondary modifications
